One subsystem of AGORA2 Enterococcus gilvus ATCC BAA 350, a genome-scale metabolic model of Enterococcus gilvus ATCC BAA 350, version 2.01: 22 reactions and 46 genes.

reaction | equation | compartment | EC | gene rule | PMID
aldehyde dehydrogenase (aminoacetaldehyde, nad[c]) | Aminoacetaldehyde + H2O + NAD+ <=> Glycine + 2 H+ + NADH | cytosol | 1.2.1.3 | UKC_RS19750 | -
acetaldehyde dehydrogenase (acetylating) | Acetaldehyde + CoA + NAD+ <=> Acetyl-CoA + H+ + NADH | cytosol | 1.2.1.10 | UKC_RS18565 or UKC_RS04590 or UKC_RS18550 or UKC_RS01255 or UKC_RS13705 | -
Acetyl-CoA:carbon-dioxide ligase (ADP-forming) | Acetyl-CoA + Carboxybiotin-carboxyl-carrier protein => Holocarboxylase (biotin covalent bound to Lys residue of apoC) + Malonyl-CoA | cytosol | 6.4.1.2 | UKC_RS10110 and UKC_RS10115 | -
Pyruvate-flavodoxin oxidoreductase (EC 1.2.7.-) | Acetyl-CoA + CO2 + Reduced ferredoxin <=> CoA + Oxidized ferredoxin + H+ + Pyruvate | cytosol | 1.2.7.1 | UKC_RS12235 or UKC_RS11700 | -
D-Lactate Dehydrogenase | D-lactate + NAD+ <=> H+ + NADH + Pyruvate | cytosol | 1.1.1.28 | UKC_RS00220 | -
pyruvate formate lyase | CoA + Pyruvate => Acetyl-CoA + Formate | cytosol | 2.3.1.54 | (UKC_RS03835 or UKC_RS13290 or UKC_RS15775 or UKC_RS17410 or UKC_RS13735 or UKC_RS02770) or (UKC_RS15770 or UKC_RS13740 or UKC_RS03815 or UKC_RS13285 or UKC_RS02765) | -
phosphotransacetylase | Acetyl-CoA + phosphate <=> Acetyl phosphate + CoA | cytosol | 2.3.1.8 | UKC_RS15175 | -
acetate kinase | Acetate + ATP <=> Acetyl phosphate + ADP | cytosol | 2.7.2.1 | UKC_RS15665 | -
acylphosphatase (2) | Acetyl phosphate + H2O => Acetate + H+ + phosphate | cytosol | 3.6.1.7 | UKC_RS16070 | -
pyruvate oxidase | H+ + O2 + phosphate + Pyruvate => Acetyl phosphate + CO2 + Hydrogen peroxide | cytosol | 1.2.3.3 | UKC_RS19955 | -
alcohol dehydrogenase (glycerol) | D-Glyceraldehyde + H+ + NADH <=> Glycerol + NAD+ | cytosol | 1.1.1.1 | UKC_RS17950 or UKC_RS18565 or UKC_RS04590 or UKC_RS01945 or UKC_RS13725 or UKC_RS13705 or UKC_RS18550 or UKC_RS01255 | -
alcohol dehydrogenase (butanol) | butanol + NAD+ <=> Butanal + H+ + NADH | cytosol | 1.1.1.- | UKC_RS06050 and unknown gene | -
Dihydroxyacetone phosphotransferase | glycerone + Phosphoenolpyruvate => Dihydroxyacetone phosphate + Pyruvate | cytosol | 2.7.1.121 | (UKC_RS03315 or UKC_RS02050 or UKC_RS04220) or (UKC_RS03315 or UKC_RS02050 or UKC_RS04220) or (UKC_RS02060 or UKC_RS04215 or UKC_RS03335) or (UKC_RS02055 or UKC_RS04210 or UKC_RS03330) | -
Lactaldehyde Dehydrogenase | H2O + (S)-lactaldehyde + NAD+ => 2 H+ + L-lactate + NADH | cytosol | 1.2.1.22 | UKC_RS01260 | -
L-Lactate dehydrogenase, irreversible | 2 Ferricytochrome c + L-lactate => 2 Ferrocytochrome C + 2 H+ + Pyruvate | cytosol | - | UKC_RS15240 or UKC_RS06455 | -
L-Lactate dehydrogenase (ubiquinone) | L-lactate + Ubiquinone-8 => Pyruvate + Ubiquinol-8 | cytosol | 1.1.2.3 | UKC_RS15240 or UKC_RS06455 | -
L-Lactate dehydrogenase (menaquinone) | L-lactate + Menaquinone 8 => Menaquinol 8 + Pyruvate | cytosol | 1.1.2.3 | UKC_RS15240 or UKC_RS06455 | -
Malic Enzyme (NADP) | L-malate + NADP+ => CO2 + NADPH + Pyruvate | cytosol | 1.1.1.40 | UKC_RS00985 or UKC_RS06925 | -
D-Lactate dehydrogenase irreversible | 2 Ferricytochrome c + D-lactate => 2 Ferrocytochrome C + 2 H+ + Pyruvate | cytosol | 1.1.2.4, 1.1.2.5 | UKC_RS00220 | -
Hydroxyacylglutathione Hydrolase | H2O + (R)-S-lactoylglutathionate(1-) => Reduced glutathione + H+ + D-lactate | cytosol | 3.1.2.6 | UKC_RS12260 | -
Lactoylglutathione Lyase | Reduced glutathione + methylglyoxal => (R)-S-lactoylglutathionate(1-) | cytosol | 4.4.1.5 | UKC_RS14295 | -
D-lactate dehydrogenase | D-lactate + Ubiquinone-8 => Pyruvate + Ubiquinol-8 | cytosol | 1.1.2.4 | UKC_RS00220 | -

Genes: UKC_RS19750, UKC_RS18565, UKC_RS04590, UKC_RS18550, UKC_RS01255, UKC_RS13705, UKC_RS10110, UKC_RS10115, UKC_RS15665, UKC_RS16070, UKC_RS17950, UKC_RS01945, UKC_RS13725, UKC_RS06050, UKC_RS03315, UKC_RS02050, UKC_RS04220, UKC_RS02060, UKC_RS04215, UKC_RS03335, UKC_RS02055, UKC_RS04210, UKC_RS03330, UKC_RS00220, UKC_RS12260, UKC_RS01260, UKC_RS14295, UKC_RS15240, UKC_RS06455, UKC_RS00985, UKC_RS06925, UKC_RS03835, UKC_RS13290, UKC_RS15775, UKC_RS17410, UKC_RS13735, UKC_RS02770, UKC_RS15770, UKC_RS13740, UKC_RS03815, UKC_RS13285, UKC_RS02765, UKC_RS12235, UKC_RS11700, UKC_RS15175, UKC_RS19955

Subsystem: Pyruvate metabolism